Lipid metabolism > phytosterol biosynthesis > plant sterol pathway > sterol delta24 reductase
Helianthus annuus, MapMan bin assignment (PLAZA 5.0)

Identifier: 5.5.1.7
Parent bin: Lipid metabolism > phytosterol biosynthesis > plant sterol pathway

Genes assigned to this bin (3):
- HanXRQChr01g0028571
- HanXRQChr13g0388101
- HanXRQChr15g0483641
